Galactose metabolism in Nostoc piscinale CENA21

Class: Carbohydrate metabolism. Proteins placed by automatic annotation (unreviewed entries).

Member: UDP-glucose--hexose-1-phosphate uridylyltransferase (EC 2.7.7.12). Genes: ACX27_08640 (A0A0M3V4X9)
  alpha-D-galactose 1-phosphate + UDP-alpha-D-glucose = alpha-D-glucose 1-phosphate + UDP-alpha-D-galactose [RHEA:13989]
Member: UDP-glucose 4-epimerase (EC 5.1.3.2). Genes: ACX27_14265 (A0A0M3V5I9)
  UDP-alpha-D-glucose = UDP-alpha-D-galactose [RHEA:22168]
